Carbohydrate-active enzymes of one genome, by CAZy family (locus or protein name [GenBank protein]).
Glycoside Hydrolases (GH) in 31 proteins; GlycosylTransferases (GT) in 27 proteins; Carbohydrate Esterases (CE) in 1 proteins; Carbohydrate-Binding Modules (CBM) in 6 proteins

GH1 (8): A0O21_00875 [AND78678.1]; A0O21_04220 [AND79287.1]; A0O21_05415 [AND79506.1]; A0O21_02425 [AND78954.1]; A0O21_04250 [AND79293.1]; A0O21_04050 [AND79257.1]; A0O21_04335 [AND79310.1]; A0O21_01315 [AND78765.1]
GH3 (1): A0O21_08795 [AND80481.1]
GH4 (1): A0O21_10490 [AND80366.1]
GH8 (1): A0O21_03015 [AND79065.1]
GH13 (2): A0O21_08935 [AND80114.1]; A0O21_02485 [AND78965.1]
GH23 (1): A0O21_04395 [AND79320.1]
GH25 (2): A0O21_02695 [AND79004.1]; A0O21_03495 [AND79156.1]
GH32 (3): A0O21_01705 [AND80386.1]; A0O21_00840 [AND78672.1]; A0O21_00850 [AND78674.1]
GH33 (1): neuraminidase [AND79029.1]
GH70 (1): A0O21_04825 [AND79402.1]
GH73 (2): A0O21_02070 [AND78895.1]; A0O21_07905 [AND79933.1]
GH77 (1): A0O21_03395 [AND79137.1]
GH88 (1): A0O21_04590 [AND79357.1]
GH106 (1): A0O21_05370 [AND79497.1]
GH135 (1): A0O21_00330 [AND78577.1]
GH170 (1): A0O21_04210 [AND79285.1]
GHnc (1): A0O21_09530 [AND80219.1]
GT1 (1): A0O21_01635 [AND78820.1]
GT2 (7): A0O21_03470 [AND79151.1]; A0O21_01645 [AND78822.1]; A0O21_05180 [AND79461.1]; A0O21_03010 [AND79064.1]; A0O21_03455 [AND79148.1]; A0O21_03490 [AND79155.1]; A0O21_03610 [AND79177.1]
GT4 (6): A0O21_02925 [AND79047.1]; A0O21_01935 [AND80391.1]; A0O21_03450 [AND79147.1]; A0O21_02495 [AND78967.1]; A0O21_05170 [AND79459.1]; A0O21_02490 [AND78966.1]
GT5 (1): A0O21_06080 [AND79620.1]
GT8 (2): A0O21_01940 [AND78871.1]; A0O21_04260 [AND79295.1]
GT28 (1): A0O21_06745 [AND79743.1]
GT35 (2): A0O21_06075 [AND79619.1]; A0O21_03400 [AND80412.1]
GT51 (2): A0O21_07285 [AND79829.1]; A0O21_10320 [AND80333.1]
GT111 (1): A0O21_05190 [AND79463.1]
GT113 (1): A0O21_05165 [AND80439.1]
GT119 (2): A0O21_02725 [AND79010.1]; A0O21_03090 [AND79078.1]
GT125 (1): A0O21_05185 [AND79462.1]
CE9 (1): A0O21_07005 [AND79789.1]
CBM41+CBM48+GH13 (1): A0O21_06100 [AND79623.1]
CBM48+GH13 (1): A0O21_06095 [AND80452.1]
CBM50 (3): A0O21_08575 [AND80053.1]; A0O21_09980 [AND80283.1]; A0O21_09535 [AND80220.1]

The entry described above is Streptococcus pantholopis TA 26.